IMP biosynthesis via de novo pathway in Pseudoduganella lurida

Class: Purine metabolism. Proteins placed by automatic annotation (unreviewed entries).

Sub-pathway: IMP from 5-formamido-1-(5-phospho-D-ribosyl)imidazole-4-carboxamide
Step 1 of 1: IMP cyclohydrolase (EC 3.5.4.10); phosphoribosylaminoimidazolecarboxamide formyltransferase (EC 2.1.2.3). Genes: purH (IP91_03608, A0A562R5I2)
  IMP + H2O = 5-formamido-1-(5-phospho-D-ribosyl)imidazole-4-carboxamide [RHEA:18445]
  (6R)-10-formyltetrahydrofolate + 5-amino-1-(5-phospho-beta-D-ribosyl)imidazole-4-carboxamide = 5-formamido-1-(5-phospho-D-ribosyl)imidazole-4-carboxamide + (6S)-5,6,7,8-tetrahydrofolate [RHEA:22192]

Sub-pathway: N(1)-(5-phospho-D-ribosyl)glycinamide from 5-phospho-alpha-D-ribose 1-diphosphate
Step 1 of 2: amidophosphoribosyltransferase (EC 2.4.2.14). Genes: purF (IP91_04335, A0A562R1H6)
  5-phospho-beta-D-ribosylamine + L-glutamate + diphosphate = 5-phospho-alpha-D-ribose 1-diphosphate + L-glutamine + H2O [RHEA:14905]
Step 2 of 2: phosphoribosylamine--glycine ligase (EC 6.3.4.13). Genes: purD (IP91_03130, A0A562R5M6)
  5-phospho-beta-D-ribosylamine + glycine + ATP = N(1)-(5-phospho-beta-D-ribosyl)glycinamide + ADP + phosphate + H(+) [RHEA:17453]

Sub-pathway: N(2)-formyl-N(1)-(5-phospho-D-ribosyl)glycinamide from N(1)-(5-phospho-D-ribosyl)glycinamide (10-formyl THF route)
Step 1 of 1: phosphoribosylglycinamide formyltransferase 1 (EC 2.1.2.2). Genes: purN (IP91_03269, A0A562R7Z9)
  N(1)-(5-phospho-beta-D-ribosyl)glycinamide + (6R)-10-formyltetrahydrofolate = N(2)-formyl-N(1)-(5-phospho-beta-D-ribosyl)glycinamide + (6S)-5,6,7,8-tetrahydrofolate + H(+) [RHEA:15053]

Sub-pathway: 5-amino-1-(5-phospho-D-ribosyl)imidazole from N(2)-formyl-N(1)-(5-phospho-D-ribosyl)glycinamide
Step 1 of 2: phosphoribosylformylglycinamidine synthase (EC 6.3.5.3). Genes: purL (IP91_00049, A0A562RK52)
  N(2)-formyl-N(1)-(5-phospho-beta-D-ribosyl)glycinamide + L-glutamine + ATP + H2O = 2-formamido-N(1)-(5-O-phospho-beta-D-ribosyl)acetamidine + L-glutamate + ADP + phosphate + H(+) [RHEA:17129]
Step 2 of 2: phosphoribosylformylglycinamidine cyclo-ligase (EC 6.3.3.1). Genes: purM (IP91_01915, A0A562RBZ3)
  2-formamido-N(1)-(5-O-phospho-beta-D-ribosyl)acetamidine + ATP = 5-amino-1-(5-phospho-beta-D-ribosyl)imidazole + ADP + phosphate + H(+) [RHEA:23032]

Sub-pathway: 5-amino-1-(5-phospho-D-ribosyl)imidazole-4-carboxylate from 5-amino-1-(5-phospho-D-ribosyl)imidazole (N5-CAIR route)
Step 1 of 2: 5-(carboxyamino)imidazole ribonucleotide synthase (EC 6.3.4.18). Genes: purK (IP91_01945, A0A562RC23)
  5-amino-1-(5-phospho-beta-D-ribosyl)imidazole + hydrogencarbonate + ATP = 5-carboxyamino-1-(5-phospho-D-ribosyl)imidazole + ADP + phosphate + 2 H(+) [RHEA:19317]
Step 2 of 2: 5-(carboxyamino)imidazole ribonucleotide mutase (EC 5.4.99.18). Genes: purE (IP91_01944, A0A562RB38)
  5-carboxyamino-1-(5-phospho-D-ribosyl)imidazole + H(+) = 5-amino-1-(5-phospho-D-ribosyl)imidazole-4-carboxylate [RHEA:13193]

Sub-pathway: 5-amino-1-(5-phospho-D-ribosyl)imidazole-4-carboxamide from 5-amino-1-(5-phospho-D-ribosyl)imidazole-4-carboxylate
Step 1 of 2: phosphoribosylaminoimidazolesuccinocarboxamide synthase (EC 6.3.2.6). Genes: purC (IP91_01943, A0A562RAP0)
  5-amino-1-(5-phospho-D-ribosyl)imidazole-4-carboxylate + L-aspartate + ATP = (2S)-2-[5-amino-1-(5-phospho-beta-D-ribosyl)imidazole-4-carboxamido]succinate + ADP + phosphate + 2 H(+) [RHEA:22628]
Step 2 of 2: adenylosuccinate lyase (EC 4.3.2.2). Genes: IP91_04590 (A0A562QZ83)
  N(6)-(1,2-dicarboxyethyl)-AMP = fumarate + AMP [RHEA:16853]
  (2S)-2-[5-amino-1-(5-phospho-beta-D-ribosyl)imidazole-4-carboxamido]succinate = 5-amino-1-(5-phospho-beta-D-ribosyl)imidazole-4-carboxamide + fumarate [RHEA:23920]

Sub-pathway: formate from 10-formyl-5,6,7,8-tetrahydrofolate
Step 1 of 1: formyltetrahydrofolate deformylase (EC 3.5.1.10). Genes: purU (IP91_01186, A0A562RP12)
  (6R)-10-formyltetrahydrofolate + H2O = (6S)-5,6,7,8-tetrahydrofolate + formate + H(+) [RHEA:19833]
